Riboflavin metabolism in Mycobacterium kyorinense E861
Subsystem of EMBL GEMs Mycobacterium kyorinense E861, a genome-scale metabolic model of Mycobacterium kyorinense E861. It holds 3 reactions and 2 genes.
The model file names no subsystems; reactions are grouped by the subsystem or pathway that their identifiers have in BiGG, VMH, KEGG or MetaCyc, so a group may be only a fragment of its pathway.

reaction | equation | compartment | EC | gene rule | PMID
ACP1 FMN | FMN + H2O => Phosphate + Riboflavin | cytosol | 3.1.3.2 | WP_065015060.1 | -
GTP cyclohydrolase II | GTP + 3 H2O => Formate + 2 H+ + Diphosphate + 2 5 Diamino 6 hydroxy 4 5 phosphoribosylamino pyrimidine | cytosol | - | WP_065013746.1 | -
Diaminohydroxyphosphoribosylaminopyrimidine deaminase | H+ + H2O + 2 5 Diamino 6 hydroxy 4 5 phosphoribosylamino pyrimidine => 5-Amino-6-(5'-phosphoribosylamino)uracil + Ammonium | cytosol | - | - | -

Genes: WP_065015060.1, WP_065013746.1